# Aneurinibacillus sp. Ricciae_BoGa-3

Carbohydrate-active enzymes of this genome, by CAZy family (locus or protein name [GenBank protein]).
Taxonomy ID: 3022697
Lineage: cellular organisms; Bacteria; Bacillati; Bacillota; Bacilli; Caryophanales; Paenibacillaceae; Aneurinibacillus group; Aneurinibacillus; unclassified Aneurinibacillus
Glycoside Hydrolases (GH) in 23 proteins; GlycosylTransferases (GT) in 56 proteins; Polysaccharide Lyases (PL) in 1 proteins; Carbohydrate Esterases (CE) in 13 proteins; Carbohydrate-Binding Modules (CBM) in 15 proteins

GH1
  PP175_21830 [WCK53932.1]
GH2
  PP175_08910 [WCK56009.1]
GH13
  PP175_04500 (TreC) [WCK55253.1]
GH15
  PP175_11955 [WCK56558.1]
GH18
  PP175_15155 (fragment) [WCK56826.1]
GH23
  PP175_06130 [WCK55524.1]
  PP175_27735 [WCK56985.1]
  PP175_27535 [WCK56946.1]
  PP175_02330 [WCK54872.1]
  PP175_08260 [WCK55897.1]
GH76
  PP175_12255 (fragment) [WCK56611.1]
GH171
  PP175_22255 [WCK54011.1]
GHnc
  PP175_09895 [WCK56193.1]
  PP175_28315 [WCK57096.1]
  PP175_28310 [WCK57095.1]
  PP175_17615 [WCK53210.1]
GT1
  PP175_08860 [WCK56000.1]
GT2
  PP175_25945 [WCK57512.1]
  PP175_00245 [WCK54556.1]
  PP175_13905 [WCK52534.1]
  PP175_08480 [WCK55937.1]
  PP175_06755 [WCK55635.1]
  PP175_25085 [WCK54507.1]
  PP175_13900 [WCK56812.1]
  PP175_11815 [WCK56532.1]
  PP175_11805 [WCK56530.1]
  PP175_23850 [WCK54286.1]
  PP175_09755 [WCK56165.1]
  PP175_09800 [WCK56174.1]
  PP175_02865 [WCK54973.1]
  PP175_09820 [WCK56178.1]
  PP175_17625 [WCK53212.1]
GT2+GT2
  PP175_23875 [WCK54291.1]
GT2+GT4
  PP175_09845 [WCK56183.1]
GT4
  PP175_16165 (BshA) [WCK52952.1]
  PP175_09805 (fragment) [WCK56175.1]
  PP175_06570 [WCK55602.1]
  PP175_00230 [WCK54553.1]
  PP175_10975 [WCK56387.1]
  PP175_02420 [WCK54889.1]
  PP175_10985 [WCK56389.1]
  PP175_24975 [WCK54486.1]
  PP175_09790 (fragment) [WCK56172.1]
  PP175_22370 [WCK54030.1]
  PP175_20680 [WCK53720.1]
  PP175_09795 (fragment) [WCK56173.1]
  PP175_20705 [WCK53725.1]
  PP175_09445 (BshA) [WCK56106.1]
  PP175_02350 [WCK54876.1]
  PP175_23845 [WCK54285.1]
GT5
  PP175_14780 (GlgA) [WCK52695.1]
GT26
  PP175_23960 [WCK54302.1]
GT28
  PP175_16930 (MurG) [WCK53084.1]
  PP175_11395 [WCK56462.1]
  PP175_07660 [WCK55800.1]
  PP175_22545 [WCK54059.1]
  PP175_22540 [WCK54058.1]
  PP175_11740 [WCK56517.1]
  PP175_18910 [WCK53400.1]
GT35
  PP175_14775 [WCK52694.1]
GT51
  PP175_07500 [WCK55773.1]
  PP175_26380 [WCK57595.1]
  PP175_24415 [WCK54388.1]
  PP175_07060 [WCK55694.1]
  PP175_11495 [WCK56482.1]
GT84+GH189+GH94
  PP175_20850 [WCK53744.1]
GT119
  PP175_16935 (SpovE) [WCK53085.1]
GTnc
  PP175_23355 (PseG) [WCK54190.1]
  PP175_09835 [WCK56181.1]
  PP175_19105 [WCK53438.1]
  PP175_20770 [WCK53737.1]
PLnc
  PP175_11970 [WCK56561.1]
CE4
  PP175_01815 (PdaB) [WCK54799.1]
  PP175_18015 [WCK53281.1]
  PP175_09055 [WCK56035.1]
  PP175_18250 (fragment) [WCK53308.1]
  PP175_22535 [WCK54057.1]
  PP175_02860 [WCK56706.1]
  PP175_18255 (fragment) [WCK53309.1]
  PP175_07650 [WCK55798.1]
  PP175_15530 (PdaA) [WCK52832.1]
  PP175_17995 [WCK53277.1]
  PP175_15610 [WCK52847.1]
CE9
  PP175_19735 (NagA) [WCK53546.1]
CE14
  PP175_09440 (Bshb1) [WCK56105.1]
CBM34+GH13
  PP175_14770 [WCK52693.1]
CBM48+GH13
  PP175_14795 (GlgB) [WCK52698.1]
CBM50
  PP175_23575 [WCK54233.1]
  PP175_13015 [WCK52378.1]
  PP175_20175 (SafA) [WCK53624.1]
  PP175_21325 [WCK53833.1]
  PP175_05650 [WCK55435.1]
  PP175_12990 [WCK52374.1]
CBM50+CBM50
  PP175_14560 [WCK52653.1]
  PP175_12530 [WCK56664.1]
  PP175_12940 [WCK52366.1]
  PP175_12155 [WCK56592.1]
CBM50+CBM50+GH18
  PP175_06950 [WCK55673.1]
  PP175_02565 [WCK54916.1]
  PP175_15115 (fragment) [WCK56824.1]